Organism: Bdellovibrio bacteriovorus HD100. Proteins placed by automatic annotation (unreviewed entries).

Member: ribonucleoside-diphosphate reductase (EC 1.17.4.1). Genes: nrdA (Bd1984, Q6MLM3), nrdB (Bd1983, Q6MLM4)
  a 2'-deoxyribonucleoside 5'-diphosphate + [thioredoxin]-disulfide + H2O = a ribonucleoside 5'-diphosphate + [thioredoxin]-dithiol [RHEA:23252]

Pathway: DNA replication (genetic information processing) in Bdellovibrio bacteriovorus HD100.
